MapMan bin: Protein homeostasis > ubiquitin-proteasome system > membrane-associated protein degradation > ER-associated protein degradation (ERAD) > HRD1 E3 ubiquitin ligase complex
Species: Oryza sativa ssp. indica
Database: MapMan bin assignment (PLAZA 5.0)
Identifier: 19.2.4.2.1
Parent bin: Protein homeostasis > ubiquitin-proteasome system > membrane-associated protein degradation > ER-associated protein degradation (ERAD)
Child terms with annotated genes: Protein homeostasis > ubiquitin-proteasome system > membrane-associated protein degradation > ER-associated protein degradation (ERAD) > HRD1 E3 ubiquitin ligase complex > E3 ubiquitin ligase component HRD1 (1); Protein homeostasis > ubiquitin-proteasome system > membrane-associated protein degradation > ER-associated protein degradation (ERAD) > HRD1 E3 ubiquitin ligase complex > E2 ubiquitin-conjugating component Ubc7/13/14 (2); Protein homeostasis > ubiquitin-proteasome system > membrane-associated protein degradation > ER-associated protein degradation (ERAD) > HRD1 E3 ubiquitin ligase complex > adaptor protein component HRD3 (1); Protein homeostasis > ubiquitin-proteasome system > membrane-associated protein degradation > ER-associated protein degradation (ERAD) > HRD1 E3 ubiquitin ligase complex > substrate recruitment component OS9 (1); Protein homeostasis > ubiquitin-proteasome system > membrane-associated protein degradation > ER-associated protein degradation (ERAD) > HRD1 E3 ubiquitin ligase complex > associated plant-specific component EBS7 (1); Protein homeostasis > ubiquitin-proteasome system > membrane-associated protein degradation > ER-associated protein degradation (ERAD) > HRD1 E3 ubiquitin ligase complex > associated plant-specific component PAWH (1)

Protein homeostasis > ubiquitin-proteasome system > membrane-associated protein degradation > ER-associated protein degradation (ERAD) > HRD1 E3 ubiquitin ligase complex > E3 ubiquitin ligase component HRD1 (1):
- OsR498G0612204600.01

Protein homeostasis > ubiquitin-proteasome system > membrane-associated protein degradation > ER-associated protein degradation (ERAD) > HRD1 E3 ubiquitin ligase complex > E2 ubiquitin-conjugating component Ubc7/13/14 (2):
OsR498G0102300200.01, OsR498G0510989100.01

Protein homeostasis > ubiquitin-proteasome system > membrane-associated protein degradation > ER-associated protein degradation (ERAD) > HRD1 E3 ubiquitin ligase complex > adaptor protein component HRD3 (1):
OsR498G0305611700.01

Protein homeostasis > ubiquitin-proteasome system > membrane-associated protein degradation > ER-associated protein degradation (ERAD) > HRD1 E3 ubiquitin ligase complex > substrate recruitment component OS9 (1):
OsR498G0613052600.01

Protein homeostasis > ubiquitin-proteasome system > membrane-associated protein degradation > ER-associated protein degradation (ERAD) > HRD1 E3 ubiquitin ligase complex > associated plant-specific component EBS7 (1):
- OsR498G0409242100.01

Protein homeostasis > ubiquitin-proteasome system > membrane-associated protein degradation > ER-associated protein degradation (ERAD) > HRD1 E3 ubiquitin ligase complex > associated plant-specific component PAWH (1):
- OsR498G0307043300.01
